# Secondary metabolism

Organism: Lactuca sativa
Source: MapMan bin assignment (PLAZA 5.0)

Secondary metabolism > terpenoids (141):
- Lsat_1_v5_gn_2_71880
- Lsat_1_v5_gn_4_170740
- Lsat_1_v5_gn_6_33321
- Lsat_1_v5_gn_7_29000
- Lsat_1_v5_gn_5_64880
- Lsat_1_v5_gn_5_14440
- Lsat_1_v5_gn_0_7601
- Lsat_1_v5_gn_0_32480
- Lsat_1_v5_gn_9_124861
- Lsat_1_v5_gn_4_68260
- Lsat_1_v5_gn_5_159240
- Lsat_1_v5_gn_8_129040
- Lsat_1_v5_gn_4_139401
- Lsat_1_v5_gn_3_23121
- Lsat_1_v5_gn_4_75261
- Lsat_1_v5_gn_4_30941
- Lsat_1_v5_gn_6_32141
- Lsat_1_v5_gn_1_74301
- Lsat_1_v5_gn_5_122201
- Lsat_1_v5_gn_0_46700
- Lsat_1_v5_gn_7_89801
- Lsat_1_v5_gn_1_115560
- Lsat_1_v5_gn_1_123421
- Lsat_1_v5_gn_2_36221
- Lsat_1_v5_gn_9_20380
- Lsat_1_v5_gn_7_114941
- Lsat_1_v5_gn_4_6280
- Lsat_1_v5_gn_3_26280
- Lsat_1_v5_gn_1_123521
- Lsat_1_v5_gn_6_80201
- Lsat_1_v5_gn_0_9341
- Lsat_1_v5_gn_9_111181
- Lsat_1_v5_gn_6_84980
- Lsat_1_v5_gn_2_66260
- Lsat_1_v5_gn_3_65220
- Lsat_1_v5_gn_8_5720
- Lsat_1_v5_gn_1_125261
- Lsat_1_v5_gn_8_46861
- Lsat_1_v5_gn_2_80100
- Lsat_1_v5_gn_6_15161
- Lsat_1_v5_gn_2_104600
- Lsat_1_v5_gn_0_13160
- Lsat_1_v5_gn_3_4300
- Lsat_1_v5_gn_0_8301
- Lsat_1_v5_gn_7_89821
- Lsat_1_v5_gn_8_129061
- Lsat_1_v5_gn_6_24381
- Lsat_1_v5_gn_1_121241
- Lsat_1_v5_gn_2_29221
- Lsat_1_v5_gn_1_127360
- Lsat_1_v5_gn_9_48281
- Lsat_1_v5_gn_4_58020
- Lsat_1_v5_gn_8_129360
- Lsat_1_v5_gn_4_89381
- Lsat_1_v5_gn_9_109300
- Lsat_1_v5_gn_7_62281
- Lsat_1_v5_gn_2_110381
- Lsat_1_v5_gn_2_74261
- Lsat_1_v5_gn_5_30040
- Lsat_1_v5_gn_6_23080
- Lsat_1_v5_gn_8_143440
- Lsat_1_v5_gn_6_38441
- Lsat_1_v5_gn_7_28400
- Lsat_1_v5_gn_5_110501
- Lsat_1_v5_gn_4_151180
- Lsat_1_v5_gn_7_12880
- Lsat_1_v5_gn_4_31520
- Lsat_1_v5_gn_1_58321
- Lsat_1_v5_gn_2_121140
- Lsat_1_v5_gn_4_145220
- Lsat_1_v5_gn_4_58141
- Lsat_1_v5_gn_8_71901
- Lsat_1_v5_gn_7_84200
- Lsat_1_v5_gn_6_21340
- Lsat_1_v5_gn_3_26320
- Lsat_1_v5_gn_0_28161
- Lsat_1_v5_gn_9_20260
- Lsat_1_v5_gn_5_50541
- Lsat_1_v5_gn_8_2340
- Lsat_1_v5_gn_2_17540
- Lsat_1_v5_gn_6_108381
- Lsat_1_v5_gn_6_73200
- Lsat_1_v5_gn_1_77381
- Lsat_1_v5_gn_3_90761
- Lsat_1_v5_gn_5_59100
- Lsat_1_v5_gn_2_64361
- Lsat_1_v5_gn_0_46101
- Lsat_1_v5_gn_3_19140
- Lsat_1_v5_gn_5_42681
- Lsat_1_v5_gn_8_116421
- Lsat_1_v5_gn_3_69080
- Lsat_1_v5_gn_1_123481
- Lsat_1_v5_gn_5_32220
- Lsat_1_v5_gn_6_58961
- Lsat_1_v5_gn_8_142860
- Lsat_1_v5_gn_9_56521
- Lsat_1_v5_gn_6_12841
- Lsat_1_v5_gn_4_74600
- Lsat_1_v5_gn_8_142801
- Lsat_1_v5_gn_1_5141
- Lsat_1_v5_gn_7_34361
- Lsat_1_v5_gn_4_145381
- Lsat_1_v5_gn_7_48281
- Lsat_1_v5_gn_2_16321
- Lsat_1_v5_gn_3_79761
- Lsat_1_v5_gn_7_51781
- Lsat_1_v5_gn_5_40321
- Lsat_1_v5_gn_6_52200
- Lsat_1_v5_gn_6_80160
- Lsat_1_v5_gn_1_6181
- Lsat_1_v5_gn_3_63200
- Lsat_1_v5_gn_1_5240
- Lsat_1_v5_gn_8_128660
- Lsat_1_v5_gn_7_34600
- Lsat_1_v5_gn_2_30961
- Lsat_1_v5_gn_8_26061
- Lsat_1_v5_gn_3_8461
- Lsat_1_v5_gn_6_32320
- Lsat_1_v5_gn_2_30320
- Lsat_1_v5_gn_8_116340
- Lsat_1_v5_gn_5_80860
- Lsat_1_v5_gn_9_20320
- Lsat_1_v5_gn_4_67020
- Lsat_1_v5_gn_4_58221
- Lsat_1_v5_gn_2_98360
- Lsat_1_v5_gn_3_79400
- Lsat_1_v5_gn_4_69040
- Lsat_1_v5_gn_3_67861
- Lsat_1_v5_gn_3_135760
- Lsat_1_v5_gn_2_48240
- Lsat_1_v5_gn_1_52661
- Lsat_1_v5_gn_1_84540
- Lsat_1_v5_gn_4_145300
- Lsat_1_v5_gn_9_13960
- Lsat_1_v5_gn_6_59741
- Lsat_1_v5_gn_8_143701
- Lsat_1_v5_gn_4_145280
- Lsat_1_v5_gn_5_2060
- Lsat_1_v5_gn_4_134000
- Lsat_1_v5_gn_6_71300
- Lsat_1_v5_gn_7_96441

Secondary metabolism > phenolics (75):
- Lsat_1_v5_gn_0_17841
- Lsat_1_v5_gn_0_46281
- Lsat_1_v5_gn_0_6400
- Lsat_1_v5_gn_0_6520
- Lsat_1_v5_gn_1_14761
- Lsat_1_v5_gn_1_15440
- Lsat_1_v5_gn_1_58781
- Lsat_1_v5_gn_2_101681
- Lsat_1_v5_gn_2_106520
- Lsat_1_v5_gn_2_106540
- Lsat_1_v5_gn_2_42860
- Lsat_1_v5_gn_2_42881
- Lsat_1_v5_gn_2_42941
- Lsat_1_v5_gn_2_43561
- Lsat_1_v5_gn_2_43681
- Lsat_1_v5_gn_2_43721
- Lsat_1_v5_gn_2_43780
- Lsat_1_v5_gn_2_57920
- Lsat_1_v5_gn_2_76880
- Lsat_1_v5_gn_2_77261
- Lsat_1_v5_gn_2_81420
- Lsat_1_v5_gn_3_28580
- Lsat_1_v5_gn_3_461
- Lsat_1_v5_gn_3_74560
- Lsat_1_v5_gn_4_103441
- Lsat_1_v5_gn_4_147220
- Lsat_1_v5_gn_4_50380
- Lsat_1_v5_gn_4_54301
- Lsat_1_v5_gn_4_54680
- Lsat_1_v5_gn_4_54780
- Lsat_1_v5_gn_4_85240
- Lsat_1_v5_gn_5_115840
- Lsat_1_v5_gn_5_119940
- Lsat_1_v5_gn_5_179700
- Lsat_1_v5_gn_5_22780
- Lsat_1_v5_gn_5_23101
- Lsat_1_v5_gn_5_24781
- Lsat_1_v5_gn_5_24841
- Lsat_1_v5_gn_5_24900
- Lsat_1_v5_gn_5_24920
- Lsat_1_v5_gn_5_9201
- Lsat_1_v5_gn_6_31000
- Lsat_1_v5_gn_6_31080
- Lsat_1_v5_gn_6_40701
- Lsat_1_v5_gn_6_52280
- Lsat_1_v5_gn_6_63360
- Lsat_1_v5_gn_7_100741
- Lsat_1_v5_gn_7_100781
- Lsat_1_v5_gn_7_101100
- Lsat_1_v5_gn_7_111621
- Lsat_1_v5_gn_7_67001
- Lsat_1_v5_gn_8_100200
- Lsat_1_v5_gn_8_11480
- Lsat_1_v5_gn_8_117441
- Lsat_1_v5_gn_8_154601
- Lsat_1_v5_gn_8_159361
- Lsat_1_v5_gn_8_3141
- Lsat_1_v5_gn_8_66261
- Lsat_1_v5_gn_8_79361
- Lsat_1_v5_gn_8_99521
- Lsat_1_v5_gn_8_99761
- Lsat_1_v5_gn_9_102021
- Lsat_1_v5_gn_9_102161
- Lsat_1_v5_gn_9_102220
- Lsat_1_v5_gn_9_102320
- Lsat_1_v5_gn_9_13740
- Lsat_1_v5_gn_9_1560
- Lsat_1_v5_gn_9_28100
- Lsat_1_v5_gn_9_28180
- Lsat_1_v5_gn_9_28200
- Lsat_1_v5_gn_9_28261
- Lsat_1_v5_gn_9_44420
- Lsat_1_v5_gn_9_66221
- Lsat_1_v5_gn_9_68321
- Lsat_1_v5_gn_9_70860

Secondary metabolism > betaines (4):
- Lsat_1_v5_gn_5_32380
- Lsat_1_v5_gn_4_73580
- Lsat_1_v5_gn_8_68301
- Lsat_1_v5_gn_9_69680

Identifier: 9
Child terms with annotated genes: Secondary metabolism > terpenoids (141); Secondary metabolism > phenolics (75); Secondary metabolism > betaines (4)
